7,8-dihydroneopterin triphosphate biosynthesis in Hyphopichia burtonii NRRL Y-1933

Class: Cofactor biosynthesis. Proteins placed by automatic annotation (unreviewed entries).

Other members. Genes: HYPBUDRAFT_137928 (A0A1E4RL29)
